Lipid metabolism > fatty acid biosynthesis > acetyl-CoA generation > plastidial pyruvate dehydrogenase complex > E1 pyruvate dehydrogenase subcomplex
Oryza sativa ssp. japonica, MapMan bin assignment (PLAZA 5.0)

Identifier: 5.1.2.2.1
Parent bin: Lipid metabolism > fatty acid biosynthesis > acetyl-CoA generation > plastidial pyruvate dehydrogenase complex
Child terms with annotated genes: Lipid metabolism > fatty acid biosynthesis > acetyl-CoA generation > plastidial pyruvate dehydrogenase complex > E1 pyruvate dehydrogenase subcomplex > subunit alpha (1); Lipid metabolism > fatty acid biosynthesis > acetyl-CoA generation > plastidial pyruvate dehydrogenase complex > E1 pyruvate dehydrogenase subcomplex > subunit beta (2)

Lipid metabolism > fatty acid biosynthesis > acetyl-CoA generation > plastidial pyruvate dehydrogenase complex > E1 pyruvate dehydrogenase subcomplex > subunit alpha (1):
LOC4334968

Lipid metabolism > fatty acid biosynthesis > acetyl-CoA generation > plastidial pyruvate dehydrogenase complex > E1 pyruvate dehydrogenase subcomplex > subunit beta (2):
LOC4333564 LOC4352803
